Organism: Brassica napus
Source: MapMan bin assignment (PLAZA 5.0)

Methylcytosine-specific glycosylase (6):
A10p31520 C09p72210 A01p04360 A05p09310 C04p11600 C01p04760

Complex (16):
A01p18170, A08p18750, C03p88130, C05p52210, C03p13280, C07p22750, C01p34570, A03p11480, A02p06850, A07p15440, C01p23130, C02p12140, A05p34470, A10p17060, C09p52290, A01p27160

Regulatory factor (2):
C08p04560, A08p04290

MapMan bin: Chromatin organisation > DNA methylation > ROS1-mediated DNA demethylation
Identifier: 12.5.3
Parent bin: Chromatin organisation > DNA methylation
Child terms with annotated genes: Chromatin organisation > DNA methylation > ROS1-mediated DNA demethylation > methylcytosine-specific DNA glycosylase (ROS1) (6); Chromatin organisation > DNA methylation > ROS1-mediated DNA demethylation > ROS1-recruitment complex (16); Chromatin organisation > DNA methylation > ROS1-mediated DNA demethylation > regulatory factor (MEM1) (2)
